Organism: Candidatus Riesia pediculicola USDA. Proteins placed by automatic annotation (unreviewed entries).

Sub-pathway: UMP from uracil
Step 1 of 1: uracil phosphoribosyltransferase (EC 2.4.2.9). Genes: upp (RIEPE_0145, D4G7V3)
  UMP + diphosphate = 5-phospho-alpha-D-ribose 1-diphosphate + uracil [RHEA:13017]

Pathway: UMP biosynthesis via salvage pathway (pyrimidine metabolism) in Candidatus Riesia pediculicola USDA.
